Glycolysis in Prosthecobacter vanneervenii

Class: Carbohydrate degradation. Proteins placed by automatic annotation (unreviewed entries).

Sub-pathway: D-glyceraldehyde 3-phosphate and glycerone phosphate from D-glucose
Step 2 of 4: glucose-6-phosphate isomerase (EC 5.3.1.9). Genes: pgi (HNQ65_000614, A0A7W7Y7T2)
  alpha-D-glucose 6-phosphate = beta-D-fructose 6-phosphate [RHEA:11816]
Step 3 of 4: 6-phosphofructokinase (EC 2.7.1.11). Genes: HNQ65_003437 (A0A7W7YCV0), pfkA (HNQ65_000730, A0A7W8DIU6)
  beta-D-fructose 6-phosphate + ATP = beta-D-fructose 1,6-bisphosphate + ADP + H(+) [RHEA:16109]
Step 3 of 4: 6-phosphofructokinase (EC 2.7.1.11); diphosphate--fructose-6-phosphate 1-phosphotransferase (EC 2.7.1.90). Genes: pfkA (HNQ65_003605, A0A7W7YDC4)
  beta-D-fructose 6-phosphate + ATP = beta-D-fructose 1,6-bisphosphate + ADP + H(+) [RHEA:16109]
  beta-D-fructose 6-phosphate + diphosphate = beta-D-fructose 1,6-bisphosphate + phosphate + H(+) [RHEA:13613]
Step 4 of 4: fructose-bisphosphate aldolase (EC 4.1.2.13). Genes: HNQ65_001367 (A0A7W7Y903)
  beta-D-fructose 1,6-bisphosphate = D-glyceraldehyde 3-phosphate + dihydroxyacetone phosphate [RHEA:14729]

Sub-pathway: D-glyceraldehyde 3-phosphate from glycerone phosphate
Step 1 of 1: triose-phosphate isomerase (EC 5.3.1.1). Genes: tpiA (HNQ65_004413, A0A7W8DM85)
  D-glyceraldehyde 3-phosphate = dihydroxyacetone phosphate [RHEA:18585]

Sub-pathway: pyruvate from D-glyceraldehyde 3-phosphate
Step 2 of 5: phosphoglycerate kinase (EC 2.7.2.3). Genes: pgk (HNQ65_004412, A0A7W8DLW6)
  (2R)-3-phosphoglycerate + ATP = (2R)-3-phospho-glyceroyl phosphate + ADP [RHEA:14801]
Step 3 of 5: phosphoglycerate mutase (2,3-diphosphoglycerate-dependent) (EC 5.4.2.11); phosphoglycerate mutase (2,3-diphosphoglycerate-independent) (EC 5.4.2.12). Genes: gpmI (HNQ65_002783, A0A7W8DKM7)
  (2R)-2-phosphoglycerate = (2R)-3-phosphoglycerate [RHEA:15901]
Step 4 of 5: phosphopyruvate hydratase (EC 4.2.1.11). Genes: eno (HNQ65_000502, A0A7W8DIE9)
  (2R)-2-phosphoglycerate = phosphoenolpyruvate + H2O [RHEA:10164]
Step 5 of 5: pyruvate kinase (EC 2.7.1.40). Genes: HNQ65_003823 (A0A7W7YDN9)
  pyruvate + ATP = phosphoenolpyruvate + ADP + H(+) [RHEA:18157]
